Protoporphyrin-IX biosynthesis in Desulfallas thermosapovorans DSM 6562

Class: Porphyrin-containing compound metabolism. Proteins placed by automatic annotation (unreviewed entries).

Sub-pathway: 5-aminolevulinate from L-glutamyl-tRNA(Glu)
Step 1 of 2: glutamyl-tRNA reductase (EC 1.2.1.70). Genes: hemA (LX24_02007, A0A5S4ZQV9)
  (S)-4-amino-5-oxopentanoate + tRNA(Glu) + NADP(+) = L-glutamyl-tRNA(Glu) + NADPH + H(+) [RHEA:12344]
Step 2 of 2: glutamate-1-semialdehyde 2,1-aminomutase (EC 5.4.3.8). Genes: hemL (LX24_02015, A0A5S4ZSG4)
  (S)-4-amino-5-oxopentanoate = 5-aminolevulinate [RHEA:14265]

Sub-pathway: coproporphyrinogen-III from 5-aminolevulinate
Step 1 of 4: porphobilinogen synthase (EC 4.2.1.24). Genes: LX24_02011 (A0A5S4ZQC6)
  2 5-aminolevulinate = porphobilinogen + 2 H2O + H(+) [RHEA:24064]
